Organism: Acer truncatum
Source: MapMan bin assignment (PLAZA 5.0)

Genes assigned to this bin (1):
- Atru.chr11.2375

MapMan bin: Photosynthesis > photophosphorylation > chlororespiration > NADH dehydrogenase-like (NDH) complex > lumen subcomplex L > component PnsL5
Identifier: 1.1.8.1.4.5
Parent bin: Photosynthesis > photophosphorylation > chlororespiration > NADH dehydrogenase-like (NDH) complex > lumen subcomplex L
